One subsystem of Lactobacillus hammesii DSM 16381 (Tjmoutinho/Lactobacillus), a genome-scale metabolic model of Levilactobacillus hammesii DSM 16381: 19 reactions and 30 genes.
The model file names no subsystems; reactions are grouped by the subsystem or pathway that their identifiers have in BiGG, VMH, KEGG or MetaCyc, so a group may be only a fragment of its pathway.

reaction | equation | compartment | EC | gene rule | PMID
ITP:oxaloacetate carboxy-lyase (adding ITP; phosphoenolpyruvate-forming) | Oxaloacetate + ITP ⇌ CO2 + Phosphoenolpyruvate + IDP | cytosol | 4.1.1.32 | 1423753_._3_._peg_._1595 | -
ATP:pyruvate 2-O-phosphotransferase | ATP + Pyruvate ⇌ ADP + Phosphoenolpyruvate + H+ | cytosol | 2.7.1.40 | 1423753_._3_._peg_._2247 | -
2-phospho-D-glycerate hydro-lyase (phosphoenolpyruvate-forming) | 2-Phospho-D-glycerate ⇌ H2O + Phosphoenolpyruvate | cytosol | 4.2.1.11 | 1423753_._3_._peg_._2514 | -
D-Glyceraldehyde-3-phosphate:NAD+ oxidoreductase(phosphorylating) | NAD + Phosphate + Glyceraldehyde3-phosphate ⇌ NADH + H+ + 1,3-Bisphospho-D-glycerate | cytosol | 1.2.1.12, 1.2.1.59 | 1423753_._3_._peg_._2511 | -
ATP:3-phospho-D-glycerate 1-phosphotransferase | ATP + 3-Phosphoglycerate ⇌ ADP + 1,3-Bisphospho-D-glycerate | cytosol | 2.7.2.3 | 1423753_._3_._peg_._2512 | -
GTP:oxaloacetate carboxy-lyase (adding GTP;phosphoenolpyruvate-forming) | Oxaloacetate + GTP → CO2 + GDP + Phosphoenolpyruvate | cytosol | 4.1.1.32 | 1423753_._3_._peg_._1595 | -
(S)-Lactate:NAD+ oxidoreductase | NAD + L-Lactate ⇌ NADH + Pyruvate + H+ | cytosol | 1.1.1.27 | (1423753_._3_._peg_._2344 or 1423753_._3_._peg_._309) or (1423753_._3_._peg_._2344 or 1423753_._3_._peg_._309) | -
pyruvate:thiamin diphosphate acetaldehydetransferase (decarboxylating) | Pyruvate + TPP + H+ → CO2 + 2-Hydroxyethyl-ThPP | cytosol | 1.2.4.1, 2.2.1.6, 4.1.1.1 | 1423753_._3_._peg_._2311 or (1423753_._3_._peg_._312 and 1423753_._3_._peg_._313) | -
2-(alpha-Hydroxyethyl)thiamine diphosphate:lipoamide | Lipoamide + 2-Hydroxyethyl-ThPP ⇌ TPP + S-Acetyldihydrolipoamide | cytosol | 1.2.4.1 | 1423753_._3_._peg_._312 and 1423753_._3_._peg_._313 | -
acetyl-CoA:enzyme N6-(dihydrolipoyl)lysine S-acetyltransferase | Acetyl-CoA + Dihydrolipoamide ⇌ CoA + S-Acetyldihydrolipoamide | cytosol | 2.3.1.12 | 1423753_._3_._peg_._311 | -
D-glyceraldehyde-3-phosphate aldose-ketose-isomerase | Glyceraldehyde3-phosphate ⇌ Glycerone-phosphate | cytosol | 5.3.1.1 | 1423753_._3_._peg_._2513 | -
D-Glucose-1-phosphate:D-glucose-1-phosphate 6-phosphotransferase | 2 H+ + 2 Glucose-1-phosphate ⇌ D-Glucose + alpha-D-glucose-1,6-biphosphate | cytosol | 2.7.1.41 | 1423753_._3_._peg_._587 | -
D-glucose 1-epimerase | D-Glucose ⇌ beta-D-Glucose | cytosol | 5.1.3.3 | 1423753_._3_._peg_._1043 or 1423753_._3_._peg_._1392 or 1423753_._3_._peg_._59 | -
ATP:beta-D-glucose 6-phosphotransferase | ATP + beta-D-Glucose ⇌ ADP + H+ + beta-D-Glucose 6-phosphate | cytosol | 2.7.1.1, 2.7.1.2 | 1423753_._3_._peg_._1626 | -
beta-D-Glucose 6-phosphate ketol-isomerase | beta-D-Glucose 6-phosphate ⇌ D-fructose-6-phosphate | cytosol | 5.3.1.9 | 1423753_._3_._peg_._2575 | -
alpha-D-Glucose 6-phosphate ketol-isomerase | D-glucose-6-phosphate ⇌ beta-D-Glucose 6-phosphate | cytosol | 5.1.3.15, 5.3.1.9 | 1423753_._3_._peg_._2575 | -
2-Phospho-D-glycerate 2,3-phosphomutase | 2-Phospho-D-glycerate ⇌ 3-Phosphoglycerate | cytosol | 5.4.2.1, 5.4.2.11, 5.4.2.12 | 1423753_._3_._peg_._2042 or 1423753_._3_._peg_._2047 or 1423753_._3_._peg_._2389 | -
Ethanol:NAD+ oxidoreductase | NAD + Ethanol ⇌ NADH + H+ + Acetaldehyde | cytosol | 1.1.1.1, 1.1.1.71 | (1423753_._3_._peg_._1010 or 1423753_._3_._peg_._1205 or 1423753_._3_._peg_._1451 or 1423753_._3_._peg_._1648 or 1423753_._3_._peg_._1959 or 1423753_._3_._peg_._2059) or (1423753_._3_._peg_._1010 or 1423753_._3_._peg_._1205 or 1423753_._3_._peg_._1451 or 1423753_._3_._peg_._1648 or 1423753_._3_._peg_._1959 or 1423753_._3_._peg_._2059) | -
alpha-D-Glucose 1-phosphate 1,6-phosphomutase | Glucose-1-phosphate ⇌ D-glucose-6-phosphate | cytosol | 5.4.2.2, 5.4.2.5 | 1423753_._3_._peg_._1394 or (1423753_._3_._peg_._1376 or 1423753_._3_._peg_._1987) | -

Genes: 1423753_._3_._peg_._312, 1423753_._3_._peg_._313, 1423753_._3_._peg_._1595, 1423753_._3_._peg_._2247, 1423753_._3_._peg_._2511, 1423753_._3_._peg_._2575, 1423753_._3_._peg_._2344, 1423753_._3_._peg_._309, 1423753_._3_._peg_._2513, 1423753_._3_._peg_._311, 1423753_._3_._peg_._1626, 1423753_._3_._peg_._587, 1423753_._3_._peg_._2512, 1423753_._3_._peg_._2042, 1423753_._3_._peg_._2047, 1423753_._3_._peg_._2389, 1423753_._3_._peg_._1010, 1423753_._3_._peg_._1205, 1423753_._3_._peg_._1451, 1423753_._3_._peg_._1648, 1423753_._3_._peg_._1959, 1423753_._3_._peg_._2059, 1423753_._3_._peg_._2311, 1423753_._3_._peg_._2514, 1423753_._3_._peg_._1394, 1423753_._3_._peg_._1376, 1423753_._3_._peg_._1987, 1423753_._3_._peg_._1043, 1423753_._3_._peg_._1392, 1423753_._3_._peg_._59

Subsystem: Glycolysis / Gluconeogenesis